Organism: Bos taurus
Source: TargetScanHuman 8.0
Method: default predictions from seed matches in 3' UTRs; a lower score predicts stronger repression; sites lie in this species' sequence aligned to the human 3' UTR, and genes are matched by the human symbol

Cumulative weighted context++ score -0.4 or lower (10):
FOXF1, GSTCD, LIN7C, NEGR1, SHOX2, TCF7L2, TGFB3, TRPC1, USF2, WDR45B

Score from -0.4 to -0.2 (36):
- EYA1 (EYA transcriptional coactivator and phosphatase 1)
- IRS1 (insulin receptor substrate 1)
- LDLRAD4 (low density lipoprotein receptor class A domain containing 4)
- GPALPP1 (GPALPP motifs containing 1)
- MYLIP (myosin regulatory light chain interacting protein)
- GNAQ (G protein subunit alpha q)
- PDE4D (phosphodiesterase 4D)
- ITPRID2 (ITPR interacting domain containing 2)
- YLPM1 (YLP motif containing 1)
- RP11-111M22.2
- TTC28 (tetratricopeptide repeat domain 28)
- EIF3A (eukaryotic translation initiation factor 3 subunit A)
- SATB2 (SATB homeobox 2)
- COL6A6 (collagen type VI alpha 6 chain)
- RP1-170O19.20
- HNRNPC (heterogeneous nuclear ribonucleoprotein C)
- ITGBL1 (integrin subunit beta like 1)
- TMEM167A (transmembrane protein 167A)
- ELAVL4 (ELAV like RNA binding protein 4)
- TOB2 (transducer of ERBB2, 2)
- RUNX1T1 (RUNX1 partner transcriptional co-repressor 1)
- EXOC5 (exocyst complex component 5)
- TMX1 (thioredoxin related transmembrane protein 1)
- CMTM8 (CKLF like MARVEL transmembrane domain containing 8)
- LUC7L3 (LUC7 like 3 pre-mRNA splicing factor)
- AQP11 (aquaporin 11)
- PPM1E (protein phosphatase, Mg2+/Mn2+ dependent 1E)
- ONECUT2 (one cut homeobox 2)
- JADE3 (jade family PHD finger 3)
- AC002451.1
- UQCC1 (ubiquinol-cytochrome c reductase complex assembly factor 1)
- NCBP1 (nuclear cap binding protein subunit 1)
- PPIL2 (peptidylprolyl isomerase like 2)
- REV1 (REV1 DNA directed polymerase)
- DGKH (diacylglycerol kinase eta)
- SNTB2 (syntrophin beta 2)

Score weaker than -0.2, or not scored (70):
- SLC45A4 (solute carrier family 45 member 4)
- SURF4 (surfeit 4)
- DDX17 (DEAD-box helicase 17)
- ZFHX3 (zinc finger homeobox 3)
- SNX11 (sorting nexin 11)
- NXPE3 (neurexophilin and PC-esterase domain family member 3)
- CSNK1A1 (casein kinase 1 alpha 1)
- FRS2 (fibroblast growth factor receptor substrate 2)
- ZNF652 (zinc finger protein 652)
- CASKIN1 (CASK interacting protein 1)
- ZFAND5 (zinc finger AN1-type containing 5)
- MPPED1 (metallophosphoesterase domain containing 1)
- PDE7A (phosphodiesterase 7A)
- SP2 (Sp2 transcription factor)
- SH3D19 (SH3 domain containing 19)
- SEPTIN3 (septin 3)
- BRWD3 (bromodomain and WD repeat domain containing 3)
- PSMD11 (proteasome 26S subunit, non-ATPase 11)
- VAPA (VAMP associated protein A)
- FAM76A (family with sequence similarity 76 member A)
- SLITRK3 (SLIT and NTRK like family member 3)
- ATF7IP (activating transcription factor 7 interacting protein)
- B3GALT5 (beta-1,3-galactosyltransferase 5)
- NCOA2 (nuclear receptor coactivator 2)
- SOCS2 (suppressor of cytokine signaling 2)
- C6orf62
- APPBP2 (amyloid beta precursor protein binding protein 2)
- ZBTB20 (zinc finger and BTB domain containing 20)
- GABBR2 (gamma-aminobutyric acid type B receptor subunit 2)
- ZMIZ1 (zinc finger MIZ-type containing 1)
- ATF6 (activating transcription factor 6)
- PITPNA (phosphatidylinositol transfer protein alpha)
- C1orf112
- VKORC1L1 (vitamin K epoxide reductase complex subunit 1 like 1)
- ARL4C (ADP ribosylation factor like GTPase 4C)
- FTO (FTO alpha-ketoglutarate dependent dioxygenase)
- GPCPD1 (glycerophosphocholine phosphodiesterase 1)
- EGFR (epidermal growth factor receptor)
- CASD1 (CAS1 domain containing 1)
- HNRNPA3 (heterogeneous nuclear ribonucleoprotein A3)
- PLXND1 (plexin D1)
- ZSWIM6 (zinc finger SWIM-type containing 6)
- METAP1D (methionyl aminopeptidase type 1D, mitochondrial)
- TASOR (transcription activation suppressor)
- NFIA (nuclear factor I A)
- NUFIP2 (nuclear FMR1 interacting protein 2)
- INSIG2 (insulin induced gene 2)
- RGMB (repulsive guidance molecule BMP co-receptor b)
- RC3H1 (ring finger and CCCH-type domains 1)
- USP15 (ubiquitin specific peptidase 15)
- HDGFL3 (HDGF like 3)
- RETREG1 (reticulophagy regulator 1)
- ASB7 (ankyrin repeat and SOCS box containing 7)
- GRID1 (glutamate ionotropic receptor delta type subunit 1)
- KARS1 (lysyl-tRNA synthetase 1)
- USP31 (ubiquitin specific peptidase 31)
- SH3GLB1 (SH3 domain containing GRB2 like, endophilin B1)
- CLOCK (clock circadian regulator)
- STYX (serine/threonine/tyrosine interacting protein)
- CISD2 (CDGSH iron sulfur domain 2)
- CTNNA2 (catenin alpha 2)
- ZBTB10 (zinc finger and BTB domain containing 10)
- SETD7 (SET domain containing 7, histone lysine methyltransferase)
- IQSEC3 (IQ motif and Sec7 domain ArfGEF 3)
- ERBB4 (erb-b2 receptor tyrosine kinase 4)
- NEDD4L (NEDD4 like E3 ubiquitin protein ligase)
- PTPN4 (protein tyrosine phosphatase non-receptor type 4)
- B3GAT2 (beta-1,3-glucuronyltransferase 2)
- PAPOLG (poly(A) polymerase gamma)
- CNOT6L (CCR4-NOT transcription complex subunit 6 like)

microRNA family: miR-875 (seed AUACCUC)
Members: bta-miR-875 UAUACCUCAGUUUUAUCAGGUG
